Leptotrichia sp. HMT-225

Carbohydrate-active enzymes of this genome, by CAZy family (locus or protein name [GenBank protein]).
Taxonomy ID: 3058373
Lineage: cellular organisms; Bacteria; Fusobacteriati; Fusobacteriota; Fusobacteriia; Fusobacteriales; Leptotrichiaceae; Leptotrichia; unclassified Leptotrichia
Glycoside Hydrolases (GH) in 23 proteins; GlycosylTransferases (GT) in 27 proteins; Carbohydrate Esterases (CE) in 3 proteins; Carbohydrate-Binding Modules (CBM) in 1 proteins

GH1 (4): QU666_07355 [WLD73448.1]; QU666_01000 [WLD74473.1]; QU666_11565 [WLD74255.1]; QU666_04230 (LacG) [WLD75077.1]
GH4 (1): QU666_05925 [WLD75408.1]
GH13 (6): QU666_01350 [WLD74534.1]; QU666_08380 [WLD73650.1]; QU666_07795 [WLD73535.1]; QU666_05930 [WLD75409.1]; QU666_08655 (TreC) [WLD73704.1]; QU666_02165 [WLD74680.1]
GH16 (1): QU666_01315 [WLD74527.1]
GH23 (1): QU666_05260 [WLD75279.1]
GH25 (1): QU666_01650 [WLD74593.1]
GH32 (1): QU666_04680 [WLD75165.1]
GH39 (1): QU666_08720 [WLD73717.1]
GH57 (1): QU666_10650 [WLD74078.1]
GH77 (1): QU666_05840 (MalQ) [WLD75391.1]
GH108 (2): QU666_03630 [WLD74961.1]; QU666_02950 [WLD74830.1]
GH135 (1): QU666_09935 [WLD73954.1]
GH191 (1): QU666_04160 [WLD75063.1]
GT2 (4): QU666_02615 [WLD74766.1]; QU666_11230 [WLD74191.1]; QU666_08280 [WLD73630.1]; QU666_02810 [WLD74802.1]
GT2+GT2 (1): QU666_00275 [WLD74342.1]
GT4 (7): QU666_11255 [WLD74196.1]; QU666_01590 [WLD74581.1]; QU666_11240 (fragment) [WLD74193.1]; QU666_11250 [WLD74195.1]; QU666_00260 [WLD74339.1]; QU666_11245 (fragment) [WLD74194.1]; QU666_01585 [WLD74580.1]
GT5 (1): QU666_09795 [WLD73927.1]
GT9 (4): QU666_00245 [WLD74336.1]; QU666_00270 [WLD74341.1]; QU666_00265 [WLD74340.1]; QU666_11390 [WLD74223.1]
GT19 (1): QU666_07050 [WLD73388.1]
GT28 (1): QU666_01025 (MurG) [WLD74478.1]
GT30 (1): QU666_04880 [WLD75204.1]
GT32 (2): QU666_00255 [WLD74338.1]; QU666_02800 [WLD74800.1]
GT35 (2): QU666_04005 [WLD75033.1]; QU666_10135 (GlgP) [WLD73987.1]
GT51 (1): QU666_07625 [WLD73501.1]
GT119 (2): QU666_01020 [WLD74477.1]; QU666_02890 (RodA) [WLD74818.1]
CE4 (1): QU666_10555 [WLD74060.1]
CE9 (1): QU666_01335 (NagA) [WLD74531.1]
CE11 (1): QU666_07070 (LpxC) [WLD73392.1]
CBM34+GH13 (1): QU666_07790 [WLD73534.1]